# Caprolactam degradation - Mycolicibacter sinensis
KEGG pathway mjd00930
Organism: Mycolicibacter sinensis (Prokaryotes > Bacteria > Actinomycetota > Mycolicibacter)
The steps and any description are KEGG's general ones. This genome's genes are matched to them by orthology.
Class: Metabolism > Xenobiotics biodegradation and metabolism

[Reactions]
Cyclohexanone => epsilon-Caprolactone. Cyclohexanone + Oxygen + NADPH + H+ <=> epsilon-Caprolactone + NADP+ + H2O (R02231, EC 1.14.13.22). Catalysed by cyclohexanone monooxygenase: JDM601_0116, JDM601_3522.
Adipyl-CoA => 5-Carboxy-2-pentenoyl-CoA. Adipyl-CoA + FAD <=> 5-Carboxy-2-pentenoyl-CoA + FADH2 (R06943, EC 1.3.99.-). Catalysed by acyl-CoA dehydrogenase: fadE (JDM601_3411).
5-Carboxy-2-pentenoyl-CoA => (3S)-3-Hydroxyadipyl-CoA. 5-Carboxy-2-pentenoyl-CoA + H2O <=> (3S)-3-Hydroxyadipyl-CoA (R06942, EC 4.2.1.17). Catalysed by enoyl-CoA hydratase: echA8 (JDM601_1016), echA8_5 (JDM601_1421), echA12 (JDM601_2243), echA17 (JDM601_2766); 3-hydroxyacyl-CoA dehydrogenase / enoyl-CoA hydratase / 3-hydroxybutyryl-CoA epimerase: fadB (JDM601_0785).
(3S)-3-Hydroxyadipyl-CoA => 3-Oxoadipyl-CoA. (3S)-3-Hydroxyadipyl-CoA + NAD+ <=> 3-Oxoadipyl-CoA + NADH + H+ (R06941, EC 1.1.1.35). Catalysed by 3-hydroxyacyl-CoA dehydrogenase / enoyl-CoA hydratase / 3-hydroxybutyryl-CoA epimerase: fadB.
Cyclohexane => Cyclohexanol. Cyclohexane + Oxygen + NADH + H+ <=> Cyclohexanol + NAD+ + H2O (R06945, EC 1.14.15.3). Catalysed by alkane 1-monooxygenase: alkB (JDM601_2991), alkB (JDM601_3998).
